MapMan bin: Phytohormone action > auxin > conjugation and degradation
Species: Asparagus officinalis
Database: MapMan bin assignment (PLAZA 5.0)
Identifier: 11.2.3
Parent bin: Phytohormone action > auxin
Child terms with annotated genes: Phytohormone action > auxin > conjugation and degradation > indole-3-acetic acid dioxygenase (1)

Phytohormone action > auxin > conjugation and degradation > indole-3-acetic acid dioxygenase (1):
evm.TU.AsparagusV1_01.3374.V1.1
